zeaxanthin biosynthesis

Organism: Rosa multiflora
Source: RmultifloraCyc enzyme list, placed on PMN pathways by enzyme name (computationally predicted pathway/genome database)

Identifier: PWY-5944
Pathway class: C40 Carotenoid Biosynthesis
Part of: superpathway of carotenoid biosynthesis in plants
Linked pathways: β-carotene -> β-carotene biosynthesis
Evidence in the reference record: computational

Summary (from the reference record of this pathway):
General information: Carotenoids with cyclic ends are integral constituents of plants, algae and cyanobacteria photosynthetic reaction centers. Animals, including humans, cannot synthesize carotenoids, although they are an essential source of retinoids and vitamin A. These isoprenoids pigments are lipid-soluble and are involved in a variety of functions including: protection against photooxidative stress through energy-dissipation of excess light absorbed by the antenna pigments; light-harvest for photosynthesis; the prominent lutein, as well as zeaxanthin, are involved in the reduction of cataract and macular degeneration; others are exploited as coloring agents in flowers and fruits to attract pollinators (and in industry as food colorant) and agents of seed dispersal; finally they are precursors for the plant growth hormone abscisic acid and vitamin A (for a succinct review of the applications of carotenoids, see [PMID 15012246]). Carotenoids are C40 isoprenoids which consist of eight isoprene units and can be divided in two major groups: carotene and xanthophylls. Carotenes are linear or cyclized hydrocarbons such as lycopene, α-carotene and β-carotene. Xanthophylls are oxygenated derivatives (epoxy, keto or hydroxyl groups) of carotenes; for example: lutein, zeaxanthin. The carotenoid composition varies from species to species; the concentration and composition of xanthophylls are affected by light intensity and the accumulation of specific carotenoids in fruit and flower chromoplasts is a highly, developmentally regulated process [PMID 12232210, 8485401]. Important carotenoids variations are observed during fruit ripening (for review, see [PMID 10205893]). Higher plant chloroplasts typically accumulate lutein, β-carotene, violaxanthin and neoxanthin in the thylakoid membrane-bound photosystems [PMID 1885603]. β-Carotene is generally found in the reaction center where it plays a critical photoprotective role by quenching triplet chlorophyll and singlet oxygen, and can undergo rapid degradation during photooxidation. Adjacent to the reaction centers, in the core complex proteins, β-carotene and lutein can be found [PMID 1885603, 8444169]. Finally, the surrounding antenna complexes contain xanthophylls (lutein, violaxanthin and neoxanthin) [PMID 1885603, 8444169]. In the chromoplasts of ripening fruits and flower petals, and in the chloroplasts of senescing leaves, the carotenoids are found in membranes or in oil bodies or other structures within the stroma. This pathway: Carotenes are oxygenated in various ways (hydroxylation, epoxydation, de-epoxidation) to form xanthophylls which comprise most of the carotenoid pigments in the thylakoid membranes. Hydroxylations play an important role in the oxygenation of carotenes and are catalyzed by hydroxylases acting specifically onto β or ε rings. It has been postulated that the regulation of ε-cyclase, possibly through control of gene expression, determines xanthophylls composition in leaves and other plant tissues, since its products (δ-carotene) is destined to the α-carotene branch [PMID 10205893]. Zeaxanthin is one of the most common carotenoid alcohols found in nature. It is the pigment that gives corn, saffron, and many other plants their characteristic color. Zeaxanthin breaks down to form picrocrocin and safranal, which are responsible for the taste and aroma of saffron.

Steps:
1. β-carotene + dioxygen + 2 reduced ferredoxin [iron-sulfur] cluster + 2 H+ => β-cryptoxanthin + H2O + 2 oxidized ferredoxin [iron-sulfur] cluster (EC 1.14.99.-; RXN-8025)
   enzyme: Beta-carotene 3-hydroxylase, encoded by RMU_SC0001083.1_G000021, RMU_SC0013545.1_G000006
2. β-cryptoxanthin + dioxygen + 2 reduced ferredoxin [iron-sulfur] cluster + 2 H+ => zeaxanthin + H2O + 2 oxidized ferredoxin [iron-sulfur] cluster (EC 1.14.99.-; RXN-8026)
   no enzyme is linked to this step in the database

Genes (2): RMU_SC0001083.1_G000021, RMU_SC0013545.1_G000006
